UDP-N-acetyl-alpha-D-glucosamine biosynthesis in Naumannella cuiyingiana

Class: Nucleotide-sugar biosynthesis. Proteins placed by automatic annotation (unreviewed entries).

Sub-pathway: UDP-N-acetyl-alpha-D-glucosamine from N-acetyl-alpha-D-glucosamine 1-phosphate
Step 1 of 1: UDP-N-acetylglucosamine diphosphorylase (EC 2.7.7.23); glucosamine-1-phosphate N-acetyltransferase (EC 2.3.1.157). Genes: glmU (GGQ54_002327, A0A7Z0ILQ2)
  N-acetyl-alpha-D-glucosamine 1-phosphate + UTP + H(+) = UDP-N-acetyl-alpha-D-glucosamine + diphosphate [RHEA:13509]
  alpha-D-glucosamine 1-phosphate + acetyl-CoA = N-acetyl-alpha-D-glucosamine 1-phosphate + CoA + H(+) [RHEA:13725]
